Organism: Thermobacillus composti KWC4. Proteins placed by automatic annotation (unreviewed entries).

Sub-pathway: N(2)-acetyl-L-ornithine from L-glutamate
Step 1 of 4: amino-acid N-acetyltransferase (EC 2.3.1.1); glutamate N-acetyltransferase (EC 2.3.1.35). Genes: argJ (Theco_0181, L0E808)
  L-glutamate + acetyl-CoA = N-acetyl-L-glutamate + CoA + H(+) [RHEA:24292]
  N(2)-acetyl-L-ornithine + L-glutamate = N-acetyl-L-glutamate + L-ornithine [RHEA:15349]
Step 2 of 4: acetylglutamate kinase (EC 2.7.2.8). Genes: argB (Theco_0182, L0E9V9)
  N-acetyl-L-glutamate + ATP = N-acetyl-L-glutamyl 5-phosphate + ADP [RHEA:14629]
Step 3 of 4: N-acetyl-gamma-glutamyl-phosphate reductase (EC 1.2.1.38). Genes: argC (Theco_0180, L0E9I0)
  N-acetyl-L-glutamate 5-semialdehyde + phosphate + NADP(+) = N-acetyl-L-glutamyl 5-phosphate + NADPH + H(+) [RHEA:21588]
Step 4 of 4: acetylornithine transaminase (EC 2.6.1.11). Genes: argD (Theco_0183, L0EBA0)
  N(2)-acetyl-L-ornithine + 2-oxoglutarate = N-acetyl-L-glutamate 5-semialdehyde + L-glutamate [RHEA:18049]

Sub-pathway: carbamoyl phosphate from bicarbonate
Step 1 of 1: carbamoyl-phosphate synthase (glutamine-hydrolyzing) (EC 6.3.5.5). Genes: carA (Theco_2290, L0EFE5)
  hydrogencarbonate + L-glutamine + 2 ATP + H2O = carbamoyl phosphate + L-glutamate + 2 ADP + phosphate + 2 H(+) [RHEA:18633]
  L-glutamine + H2O = L-glutamate + NH4(+) [RHEA:15889]
Step 1 of 1: carbamoyl-phosphate synthase (glutamine-hydrolyzing) (EC 6.3.5.5); carbamoyl-phosphate synthase (ammonia) (EC 6.3.4.16). Genes: carB (Theco_2289, L0EGW6)
  hydrogencarbonate + L-glutamine + 2 ATP + H2O = carbamoyl phosphate + L-glutamate + 2 ADP + phosphate + 2 H(+) [RHEA:18633]
  hydrogencarbonate + NH4(+) + 2 ATP = carbamoyl phosphate + 2 ADP + phosphate + 2 H(+) [RHEA:18029]

Sub-pathway: L-arginine from L-ornithine and carbamoyl phosphate
Step 2 of 3: argininosuccinate synthase (EC 6.3.4.5). Genes: argG (Theco_0185, L0E9I5)
  L-citrulline + L-aspartate + ATP = 2-(N(omega)-L-arginino)succinate + AMP + diphosphate + H(+) [RHEA:10932]
Step 3 of 3: argininosuccinate lyase (EC 4.3.2.1). Genes: argH (Theco_0186, L0E812)
  2-(N(omega)-L-arginino)succinate = fumarate + L-arginine [RHEA:24020]

Not placed at a step:
Other members. Genes: argR (Theco_1965, L0EE46)

Pathway: L-arginine biosynthesis (amino-acid biosynthesis) in Thermobacillus composti KWC4.
